Selenocysteinyl-tRNA(Sec) biosynthesis in Mycobacterium shigaense

Class: Aminoacyl-tRNA biosynthesis. Proteins placed by automatic annotation (unreviewed entries).

Sub-pathway: L-seryl-tRNA(Sec) from L-serine and tRNA(Sec)
Step 1 of 1: serine--tRNA ligase (EC 6.1.1.11). Genes: serS (MSG_04894, A0A1Z4EQ18)
  tRNA(Sec) + L-serine + ATP = L-seryl-tRNA(Sec) + AMP + diphosphate + H(+) [RHEA:42580]
  tRNA(Ser) + L-serine + ATP = L-seryl-tRNA(Ser) + AMP + diphosphate + H(+) [RHEA:12292]

Sub-pathway: selenocysteinyl-tRNA(Sec) from L-seryl-tRNA(Sec) (bacterial route)
Step 1 of 1: L-seryl-tRNA(Sec) selenium transferase (EC 2.9.1.1). Genes: selA (MSG_00150, A0A1Z4EBJ2)
  L-seryl-tRNA(Sec) + selenophosphate + H(+) = L-selenocysteinyl-tRNA(Sec) + phosphate [RHEA:22728]
